Pyridoxal 5'-phosphate biosynthesis in Kribbella solani

Class: Cofactor biosynthesis. Proteins placed by automatic annotation (unreviewed entries).

Member: pyridoxal 5'-phosphate synthase (glutamine hydrolyzing) (EC 4.3.3.6). Genes: pdxS (HDA44_000902, A0A841DI40)
  aldehydo-D-ribose 5-phosphate + D-glyceraldehyde 3-phosphate + L-glutamine = pyridoxal 5'-phosphate + L-glutamate + phosphate + 3 H2O + H(+) [RHEA:31507]
Member: pyridoxal 5'-phosphate synthase (glutamine hydrolyzing) (EC 4.3.3.6); glutaminase (EC 3.5.1.2). Genes: pdxT (HDA44_000931, A0A841DLP9)
  aldehydo-D-ribose 5-phosphate + D-glyceraldehyde 3-phosphate + L-glutamine = pyridoxal 5'-phosphate + L-glutamate + phosphate + 3 H2O + H(+) [RHEA:31507]
  L-glutamine + H2O = L-glutamate + NH4(+) [RHEA:15889]
